MapMan bin: Cell cycle organisation > organellar DNA replication > RNA primer removal > mitochondrial RNA exonuclease
Species: Phyllostachys edulis
Database: MapMan bin assignment (PLAZA 5.0)
Identifier: 13.5.6.2
Parent bin: Cell cycle organisation > organellar DNA replication > RNA primer removal

Genes assigned to this bin (2):
- PH02Gene22802
- PH02Gene32778
